GMP biosynthesis in Haemonchus contortus

Class: Purine metabolism. Proteins placed by automatic annotation (unreviewed entries).

Other members. Genes: A0A7I4Y1S6
